L-proline biosynthesis in Schaalia georgiae F0490

Class: Amino-acid biosynthesis. Proteins placed by automatic annotation (unreviewed entries).

Sub-pathway: L-glutamate 5-semialdehyde from L-glutamate
Step 1 of 2: glutamate 5-kinase (EC 2.7.2.11). Genes: proB (HMPREF1317_0363, J1H689)
  L-glutamate + ATP = L-glutamyl 5-phosphate + ADP [RHEA:14877]
Step 2 of 2: glutamate-5-semialdehyde dehydrogenase (EC 1.2.1.41). Genes: proA (HMPREF1317_0362, J0N220)
  L-glutamate 5-semialdehyde + phosphate + NADP(+) = L-glutamyl 5-phosphate + NADPH + H(+) [RHEA:19541]

Sub-pathway: L-proline from L-glutamate 5-semialdehyde
Step 1 of 1: pyrroline-5-carboxylate reductase (EC 1.5.1.2). Genes: proC (HMPREF1317_1746, J1H265)
  L-proline + NAD(+) = (S)-1-pyrroline-5-carboxylate + NADH + 2 H(+) [RHEA:14105]
  L-proline + NADP(+) = (S)-1-pyrroline-5-carboxylate + NADPH + 2 H(+) [RHEA:14109]
